Pathway: Lysine degradation - Microbacterium elymi
KEGG pathway mely00310
Organism: Microbacterium elymi (Prokaryotes > Bacteria > Actinomycetota > Microbacterium)
Derived from the reference map by orthology, which does not show that the pathway is active here.
Only part of this genome's gene assignments is listed here.
Class: Metabolism > Amino acid metabolism

Reactions
  5-Oxopentanoate <=> Glutarate. 5-Oxopentanoate + NAD+ + H2O <=> Glutarate + NADH + H+ (R02401, EC 1.2.1.20). Catalysed by succinate-semialdehyde dehydrogenase / glutarate-semialdehyde dehydrogenase: L2X98_31345.
  Glutaryl-CoA => Crotonoyl-CoA. Glutaryl-CoA + Electron-transferring flavoprotein <=> Crotonoyl-CoA + Reduced electron-transferring flavoprotein + CO2 (R02488, EC 1.3.8.6). Catalysed by glutaryl-CoA dehydrogenase: L2X98_24765.
  Crotonoyl-CoA => (S)-3-Hydroxybutanoyl-CoA. (S)-3-Hydroxybutanoyl-CoA <=> Crotonoyl-CoA + H2O (R03026, EC 4.2.1.17). Catalysed by enoyl-CoA hydratase: L2X98_02400.
  Acetoacetyl-CoA => Acetyl-CoA. 2 Acetyl-CoA <=> CoA + Acetoacetyl-CoA (R00238, EC 2.3.1.9). Catalysed by acetyl-CoA C-acetyltransferase: L2X98_18980.
  Enzyme N6-(dihydrolipoyl)lysine => Enzyme N6-(lipoyl)lysine. Enzyme N6-(dihydrolipoyl)lysine + NAD+ <=> Enzyme N6-(lipoyl)lysine + NADH + H+ (R07618, EC 1.8.1.4). Catalysed by dihydrolipoyl dehydrogenase: lpdA (L2X98_16355).
  4-Trimethylammoniobutanal => 4-Trimethylammoniobutanoate. 4-Trimethylammoniobutanal + NAD+ + H2O <=> 4-Trimethylammoniobutanoate + NADH + H+ (R03283, EC 1.2.1.3). Catalysed by aldehyde dehydrogenase (NAD+): L2X98_31165.
